AGORA2 Peptoniphilus lacrimalis 315 B: Transport, extracellular
Organism: Peptoniphilus lacrimalis 315 B
106 reactions and 85 genes.
Reactions are grouped by the subsystem they have in other AGORA2 strains.

reaction | equation | compartment | EC | gene rule | PMID
12DGR180ti: 1,2 diacylglycerol transport (extracellular to cytoplasm, n-C18:0) | 1,2-Diacyl-sn-glycerol (dioctadecanoyl, n-C18:0) [extracellular] -> 1,2-Diacyl-sn-glycerol (dioctadecanoyl, n-C18:0) [cytoplasm] | several | - | - | -
4HBZt2: 4-Hydroxybenzoate transport via proton symport | 4-hydroxybenzoate [extracellular] + H+ [extracellular] <-> 4-hydroxybenzoate [cytoplasm] + H+ [cytoplasm] | several | - | - | -
ACtr: acetate transporter | Acetate [extracellular] <-> Acetate [cytoplasm] | several | - | - | -
ADNCNT3tc: Adenosine Transport Cnt3 | Adenosine [extracellular] + H+ [extracellular] <-> Adenosine [cytoplasm] + H+ [cytoplasm] | several | - | - | -
ALAASPabc: L-alanyl-L-aspartate transport via ABC system | L-alanyl-L-aspartate [extracellular] + ATP [cytoplasm] + H2O [cytoplasm] -> ADP [cytoplasm] + L-alanyl-L-aspartate [cytoplasm] + H+ [cytoplasm] + phosphate [cytoplasm] | several | - | HMPREF0628_RS06415 or HMPREF0628_RS06640 or HMPREF0628_RS06405 or HMPREF0628_RS06410 or HMPREF0628_RS06645 or HMPREF0628_RS06420 | -
ALAGLNabc: L-alanyl-L-glutamine transport via ABC system | L-alanyl-L-glutamine [extracellular] + ATP [cytoplasm] + H2O [cytoplasm] -> ADP [cytoplasm] + L-alanyl-L-glutamine [cytoplasm] + H+ [cytoplasm] + phosphate [cytoplasm] | several | - | HMPREF0628_RS06415 or HMPREF0628_RS06640 or HMPREF0628_RS06405 or HMPREF0628_RS06645 or HMPREF0628_RS06410 or HMPREF0628_RS06420 | -
ALAGLUabc: L-alanyl-L-glutamate transport via ABC system | L-alanyl-L-glutamate [extracellular] + ATP [cytoplasm] + H2O [cytoplasm] -> ADP [cytoplasm] + L-alanyl-L-glutamate [cytoplasm] + H+ [cytoplasm] + phosphate [cytoplasm] | several | - | HMPREF0628_RS06415 or HMPREF0628_RS06640 or HMPREF0628_RS06405 or HMPREF0628_RS06645 or HMPREF0628_RS06410 or HMPREF0628_RS06420 | -
ALAGLYabc: L-alanylglycine transport via ABC system | L-alanylglycine [extracellular] + ATP [cytoplasm] + H2O [cytoplasm] -> ADP [cytoplasm] + L-alanylglycine [cytoplasm] + H+ [cytoplasm] + phosphate [cytoplasm] | several | - | HMPREF0628_RS06640 or HMPREF0628_RS06415 or HMPREF0628_RS06405 or HMPREF0628_RS06410 or HMPREF0628_RS06645 or HMPREF0628_RS06420 | -
ALAHISabc: L-alanyl-L-histidine transport via ABC system | L-alanyl-L-histidine [extracellular] + ATP [cytoplasm] + H2O [cytoplasm] -> ADP [cytoplasm] + L-alanyl-L-histidine [cytoplasm] + H+ [cytoplasm] + phosphate [cytoplasm] | several | - | HMPREF0628_RS06415 or HMPREF0628_RS06640 or HMPREF0628_RS06405 or HMPREF0628_RS06410 or HMPREF0628_RS06645 or HMPREF0628_RS06420 | -
ALALEUabc: L-alanyl-L-leucine transport via ABC system | L-alanyl-L-leucine [extracellular] + ATP [cytoplasm] + H2O [cytoplasm] -> ADP [cytoplasm] + L-alanyl-L-leucine [cytoplasm] + H+ [cytoplasm] + phosphate [cytoplasm] | several | - | HMPREF0628_RS06640 or HMPREF0628_RS06415 or HMPREF0628_RS06405 or HMPREF0628_RS06410 or HMPREF0628_RS06645 or HMPREF0628_RS06420 | -
ALATHRabc: L-alanyl-L-threonine transport via ABC system | L-alanyl-L-threonine [extracellular] + ATP [cytoplasm] + H2O [cytoplasm] -> ADP [cytoplasm] + L-alanyl-L-threonine [cytoplasm] + H+ [cytoplasm] + phosphate [cytoplasm] | several | - | HMPREF0628_RS06415 or HMPREF0628_RS06640 or HMPREF0628_RS06405 or HMPREF0628_RS06410 or HMPREF0628_RS06645 or HMPREF0628_RS06420 | -
ALAt2r: L-Alanine Reversible Transport via Proton Symport | L-alanine [extracellular] + H+ [extracellular] <-> L-alanine [cytoplasm] + H+ [cytoplasm] | several | - | - | -
ARGt2: L arginine transport in via proton symport | L-arginine [extracellular] + H+ [extracellular] -> L-arginine [cytoplasm] + H+ [cytoplasm] | several | - | - | -
r1667: Y+Lat2 Utilized Transport | L-arginine [extracellular] + Ornithine [cytoplasm] <-> L-arginine [cytoplasm] + Ornithine [extracellular] | several | - | 596330.3.241.peg | -
BTNabc: Biotin transport via ABC system | ATP [cytoplasm] + Biotin [extracellular] + H2O [cytoplasm] -> ADP [cytoplasm] + Biotin [cytoplasm] + H+ [cytoplasm] + phosphate [cytoplasm] | several | - | 596330.3.708_16.peg or 596330.3.755_16.peg | -
BUTt2r: Butyrate Transport via Proton Symport, Reversible | Butyrate [extracellular] + H+ [extracellular] <-> Butyrate [cytoplasm] + H+ [cytoplasm] | several | - | - | -
CAt4i: Calcium transport via proton antiport, irreversible | calcium(2+) [extracellular] + H+ [cytoplasm] -> calcium(2+) [cytoplasm] + H+ [extracellular] | several | - | - | -
CD2abc1: cadmium transport out via ABC system | ATP [cytoplasm] + Cadmium [cytoplasm] + H2O [cytoplasm] -> ADP [cytoplasm] + Cadmium [extracellular] + H+ [cytoplasm] + phosphate [cytoplasm] | several | 3.6.3.3, 3.6.3.46 | HMPREF0628_RS07675 or HMPREF0628_RS06020 or HMPREF0628_RS00400 | -
CGLYabc: L-cysteinylglycine transport via ABC system | ATP [cytoplasm] + L-cysteinylglycine [extracellular] + H2O [cytoplasm] -> ADP [cytoplasm] + L-cysteinylglycine [cytoplasm] + H+ [cytoplasm] + phosphate [cytoplasm] | several | - | HMPREF0628_RS06415 or HMPREF0628_RS06640 or HMPREF0628_RS06405 or HMPREF0628_RS06645 or HMPREF0628_RS06410 or HMPREF0628_RS06420 | -
CO2t: CO2 Transporter via Diffusion | CO2 [extracellular] <-> CO2 [cytoplasm] | several | - | - | -
COBALTt5: cobalt transport in/out via permease (no H+) | Co2+ [cytoplasm] <-> Co2+ [extracellular] | several | - | - | -
CRO4t3: chromate transport out via proton antiport | chromate [cytoplasm] + H+ [extracellular] <-> chromate [extracellular] + H+ [cytoplasm] | several | - | HMPREF0628_RS07825 or HMPREF0628_RS07830 | -
DAPabc: M-diaminopimelic acid ABC transport | meso-2,6-Diaminoheptanedioate [extracellular] + ATP [cytoplasm] + H2O [cytoplasm] -> meso-2,6-Diaminoheptanedioate [cytoplasm] + ADP [cytoplasm] + H+ [cytoplasm] + phosphate [cytoplasm] | several | - | - | -
DFDCYTDabc: Gemcitabine (2,2-difluorodeoxycytidine) Purine nucleoside ABC transporter | ATP [cytoplasm] + Gemcitabine [extracellular] + H2O [cytoplasm] -> ADP [cytoplasm] + Gemcitabine [cytoplasm] + H+ [cytoplasm] + phosphate [cytoplasm] | several | - | - | -
DFDURIte: 2,2-Difluorodeoxyuridine export | 2,2-Difluorodeoxyuridine [cytoplasm] -> 2,2-Difluorodeoxyuridine [extracellular] | several | - | - | -
DRIBabc: Deoxyribose transport via ABC system | ATP [cytoplasm] + 2-deoxy-D-ribose [extracellular] + H2O [cytoplasm] -> ADP [cytoplasm] + 2-deoxy-D-ribose [cytoplasm] + H+ [cytoplasm] + phosphate [cytoplasm] | several | - | unknown gene and HMPREF0628_RS04390 and unknown genes | -
FE2abc: iron (II) transport via ABC system | ATP [cytoplasm] + Fe2+ [extracellular] + H2O [cytoplasm] -> ADP [cytoplasm] + Fe2+ [cytoplasm] + H+ [cytoplasm] + phosphate [cytoplasm] | several | - | HMPREF0628_RS05730 | -
FE3abc: iron (III) transport via ABC system | ATP [cytoplasm] + Fe3+ [extracellular] + H2O [cytoplasm] -> ADP [cytoplasm] + Fe3+ [cytoplasm] + H+ [cytoplasm] + phosphate [cytoplasm] | several | 3.6.3.30 | - | -
FUMt2r: fumarate reversible transport via symport | Fumarate [extracellular] + H+ [extracellular] <-> Fumarate [cytoplasm] + H+ [cytoplasm] | several | - | HMPREF0628_RS00295 | -
GLUTARt2r: Glutarate transport via proton symport, reversible | Glutarate [extracellular] + H+ [extracellular] <-> Glutarate [cytoplasm] + H+ [cytoplasm] | several | - | - | -
GLUt2r: L-glutamate transport via proton symport, reversible | L-glutamate [extracellular] + H+ [extracellular] <-> L-glutamate [cytoplasm] + H+ [cytoplasm] | several | - | HMPREF0628_RS06875 or HMPREF0628_RS00625 | -
GLYASNabc: Glycyl-L-asparagine transport via ABC system | ATP [cytoplasm] + Glycyl-L-asparagine [extracellular] + H2O [cytoplasm] -> ADP [cytoplasm] + Glycyl-L-asparagine [cytoplasm] + H+ [cytoplasm] + phosphate [cytoplasm] | several | - | HMPREF0628_RS06640 or HMPREF0628_RS06415 or HMPREF0628_RS06405 or HMPREF0628_RS06645 or HMPREF0628_RS06410 or HMPREF0628_RS06420 | -
GLYASPabc: Glycyl-L-aspartate transport via ABC system | ATP [cytoplasm] + Glycyl-L-aspartate [extracellular] + H2O [cytoplasm] -> ADP [cytoplasm] + Glycyl-L-aspartate [cytoplasm] + H+ [cytoplasm] + phosphate [cytoplasm] | several | - | HMPREF0628_RS06415 or HMPREF0628_RS06640 or HMPREF0628_RS06405 or HMPREF0628_RS06410 or HMPREF0628_RS06645 or HMPREF0628_RS06420 | -
GLYCYSabc: Gly-Cys ABC transporter | ATP [cytoplasm] + Gly-Cys [extracellular] + H2O [cytoplasm] -> ADP [cytoplasm] + Gly-Cys [cytoplasm] + H+ [cytoplasm] + phosphate [cytoplasm] | several | - | HMPREF0628_RS06415 or HMPREF0628_RS06640 or HMPREF0628_RS06405 or HMPREF0628_RS06645 or HMPREF0628_RS06410 or HMPREF0628_RS06420 | -
GLYGLNabc: Glycyl-L-glutamine transport via ABC system | ATP [cytoplasm] + Glycyl-L-glutamine [extracellular] + H2O [cytoplasm] -> ADP [cytoplasm] + Glycyl-L-glutamine [cytoplasm] + H+ [cytoplasm] + phosphate [cytoplasm] | several | - | HMPREF0628_RS06640 or HMPREF0628_RS06415 or HMPREF0628_RS06405 or HMPREF0628_RS06645 or HMPREF0628_RS06410 or HMPREF0628_RS06420 | -
GLYGLUabc: Glycyl-L-glutamate transport via ABC system | ATP [cytoplasm] + Glycyl-L-glutamate [extracellular] + H2O [cytoplasm] -> ADP [cytoplasm] + Glycyl-L-glutamate [cytoplasm] + H+ [cytoplasm] + phosphate [cytoplasm] | several | - | HMPREF0628_RS06415 or HMPREF0628_RS06640 or HMPREF0628_RS06405 or HMPREF0628_RS06645 or HMPREF0628_RS06410 or HMPREF0628_RS06420 | -
GLYLEUPEPT1tc: Transport of Glycylleucine by the Apical Pept1 Amino Acid Transporters | Glycylleucine [extracellular] + H+ [extracellular] -> Glycylleucine [cytoplasm] + H+ [cytoplasm] | several | - | HMPREF0628_RS06640 or HMPREF0628_RS06415 or HMPREF0628_RS06405 or HMPREF0628_RS06410 or HMPREF0628_RS06645 or HMPREF0628_RS06420 | -
GLYMETabc: Glycyl-L-methionine transport via ABC system | ATP [cytoplasm] + Glycyl-L-methionine [extracellular] + H2O [cytoplasm] -> ADP [cytoplasm] + Glycyl-L-methionine [cytoplasm] + H+ [cytoplasm] + phosphate [cytoplasm] | several | - | HMPREF0628_RS06415 or HMPREF0628_RS06640 or HMPREF0628_RS06405 or HMPREF0628_RS06645 or HMPREF0628_RS06410 or HMPREF0628_RS06420 | -
GLYPHEabc: Glycyl-L-phenylalanine transport via ABC system | ATP [cytoplasm] + Glycylphenylalanine [extracellular] + H2O [cytoplasm] -> ADP [cytoplasm] + Glycylphenylalanine [cytoplasm] + H+ [cytoplasm] + phosphate [cytoplasm] | several | - | HMPREF0628_RS06640 or HMPREF0628_RS06415 or HMPREF0628_RS06405 or HMPREF0628_RS06410 or HMPREF0628_RS06645 or HMPREF0628_RS06420 | -
GLYPROabc: Glycyl-L-proline transport via ABC system | ATP [cytoplasm] + Glycylproline [extracellular] + H2O [cytoplasm] -> ADP [cytoplasm] + Glycylproline [cytoplasm] + H+ [cytoplasm] + phosphate [cytoplasm] | several | - | HMPREF0628_RS06415 or HMPREF0628_RS06640 or HMPREF0628_RS06405 or HMPREF0628_RS06410 or HMPREF0628_RS06645 or HMPREF0628_RS06420 | -
GLYTYRabc: Glycyl-L-tyrosine transport via ABC system | ATP [cytoplasm] + Glycyl-L-tyrosine [extracellular] + H2O [cytoplasm] -> ADP [cytoplasm] + Glycyl-L-tyrosine [cytoplasm] + H+ [cytoplasm] + phosphate [cytoplasm] | several | - | HMPREF0628_RS06415 or HMPREF0628_RS06640 or HMPREF0628_RS06405 or HMPREF0628_RS06645 or HMPREF0628_RS06410 or HMPREF0628_RS06420 | -
GLYt4r: glycine reversible transport via sodium symport | Glycine [extracellular] + Sodium [extracellular] <-> Glycine [cytoplasm] + Sodium [cytoplasm] | several | - | HMPREF0628_RS07235 or HMPREF0628_RS05615 | -
H2Ot: H2O Transport via Diffusion | H2O [extracellular] <-> H2O [cytoplasm] | several | - | - | -
HEMEti: Heme transport via ABC system | ATP [cytoplasm] + H2O [cytoplasm] + Protoheme [extracellular] -> ADP [cytoplasm] + H+ [cytoplasm] + Protoheme [cytoplasm] + phosphate [cytoplasm] | several | 3.6.3.41 | - | -
HG2abc: Mercury (Hg+2) ABC transporter | ATP [cytoplasm] + H2O [cytoplasm] + Hg2+ [cytoplasm] -> ADP [cytoplasm] + H+ [cytoplasm] + Hg2+ [extracellular] + phosphate [cytoplasm] | several | - | HMPREF0628_RS06020 or HMPREF0628_RS00400 or HMPREF0628_RS07675 | -
HISt2r: L-histidine reversible transport via proton symport | H+ [extracellular] + L-histidine [extracellular] <-> H+ [cytoplasm] + L-histidine [cytoplasm] | several | - | - | -
HYXNt: Hypoxanthine Transport | Hypoxanthine [extracellular] <-> Hypoxanthine [cytoplasm] | several | - | HMPREF0628_RS00820 | -
ILEabc: L-isoleucine transport via ABC system | ATP [cytoplasm] + H2O [cytoplasm] + L-isoleucine [extracellular] -> ADP [cytoplasm] + H+ [cytoplasm] + L-isoleucine [cytoplasm] + phosphate [cytoplasm] | several | - | 596330.3.517_22.peg or 596330.3.518_23.peg or 596330.3.519_26.peg or 596330.3.520_25.peg or 596330.3.521_24.peg | -
ILEt2r: L-isoleucine reversible transport via proton symport | H+ [extracellular] + L-isoleucine [extracellular] <-> H+ [cytoplasm] + L-isoleucine [cytoplasm] | several | - | HMPREF0628_RS05560 or HMPREF0628_RS06675 or HMPREF0628_RS03485 | -
ILEt4: Transport of L-Isoleucine  via Sodium Symport | L-isoleucine [extracellular] + Sodium [extracellular] -> L-isoleucine [cytoplasm] + Sodium [cytoplasm] | several | - | 596330.3.1090_27.peg or 596330.3.1319_27.peg or 596330.3.694_27.peg | -
LEUabc: L-leucine transport via ABC system | ATP [cytoplasm] + H2O [cytoplasm] + L-leucine [extracellular] -> ADP [cytoplasm] + H+ [cytoplasm] + L-leucine [cytoplasm] + phosphate [cytoplasm] | several | - | 596330.3.517_22.peg or 596330.3.518_23.peg or 596330.3.519_26.peg or 596330.3.520_25.peg or 596330.3.521_24.peg | -
LEUt2r: L-leucine reversible transport via proton symport | H+ [extracellular] + L-leucine [extracellular] <-> H+ [cytoplasm] + L-leucine [cytoplasm] | several | - | HMPREF0628_RS03485 or HMPREF0628_RS06675 or HMPREF0628_RS05560 | -
LEUt4: Transport of L-Leucine via Sodium Symport | L-leucine [extracellular] + Sodium [extracellular] -> L-leucine [cytoplasm] + Sodium [cytoplasm] | several | - | 596330.3.1090_27.peg or 596330.3.1319_27.peg or 596330.3.694_27.peg | -
LYSabc: L-lysine transport via ABC system | ATP [cytoplasm] + H2O [cytoplasm] + L-lysine [extracellular] -> ADP [cytoplasm] + H+ [cytoplasm] + L-lysine [cytoplasm] + phosphate [cytoplasm] | several | 3.6.3.21 | - | -
METALAabc: L-methionyl-L-alanine transport via ABC system | ATP [cytoplasm] + H2O [cytoplasm] + L-methionyl-L-alanine [extracellular] -> ADP [cytoplasm] + H+ [cytoplasm] + L-methionyl-L-alanine [cytoplasm] + phosphate [cytoplasm] | several | - | HMPREF0628_RS06415 or HMPREF0628_RS06640 or HMPREF0628_RS06405 or HMPREF0628_RS06645 or HMPREF0628_RS06410 or HMPREF0628_RS06420 | -
METDabc: D-methionine transport via ABC system | ATP [cytoplasm] + H2O [cytoplasm] + D-Methionine [extracellular] -> ADP [cytoplasm] + H+ [cytoplasm] + D-Methionine [cytoplasm] + phosphate [cytoplasm] | several | - | HMPREF0628_RS03475 and unknown gene and HMPREF0628_RS03480 | -
METSOX1abc: L-methionine S-oxide transport via ABC system | ATP [cytoplasm] + H2O [cytoplasm] + L-Methionine Sulfoxide [extracellular] -> ADP [cytoplasm] + H+ [cytoplasm] + L-Methionine Sulfoxide [cytoplasm] + phosphate [cytoplasm] | several | - | HMPREF0628_RS03480 and HMPREF0628_RS03475 and unknown gene | -
METSOX2abc: L-methionine R-oxide transport via ABC system | ATP [cytoplasm] + H2O [cytoplasm] + L-methionine-R-sulfoxide [extracellular] -> ADP [cytoplasm] + H+ [cytoplasm] + L-methionine-R-sulfoxide [cytoplasm] + phosphate [cytoplasm] | several | - | unknown gene and HMPREF0628_RS03475 and HMPREF0628_RS03480 | -
METabc: L-methionine transport via ABC system | ATP [cytoplasm] + H2O [cytoplasm] + L-methionine [extracellular] -> ADP [cytoplasm] + H+ [cytoplasm] + L-methionine [cytoplasm] + phosphate [cytoplasm] | several | - | 596330.3.1277_23.peg or 596330.3.691_23.peg or 596330.3.692_24.peg or 596330.3.693_25.peg | -
METt2r: L-methionine reversible transport via proton symport | H+ [extracellular] + L-methionine [extracellular] <-> H+ [cytoplasm] + L-methionine [cytoplasm] | several | - | 596330.3.404.peg | -
MK7te: Menaquinone secretion (menaquinone 7) | Menaquinone 7 [extracellular] -> Menaquinone 7 [cytoplasm] | several | - | - | -
MNabc: manganese transport via ABC system | ATP [cytoplasm] + H2O [cytoplasm] + Mn2+ [extracellular] -> ADP [cytoplasm] + H+ [cytoplasm] + Mn2+ [cytoplasm] + phosphate [cytoplasm] | several | 3.6.3.35 | HMPREF0628_RS02565 and HMPREF0628_RS02570 and HMPREF0628_RS02560 and HMPREF0628_RS02575 | -
NACUP: Uptake of Nicotinic Acid | Nicotinate [extracellular] -> Nicotinate [cytoplasm] | several | - | 596330.3.375.peg | -
NAt3_1: Sodium Proton Antiporter (H:Na Is 1:1) | H+ [extracellular] + Sodium [cytoplasm] <-> H+ [cytoplasm] + Sodium [extracellular] | several | - | HMPREF0628_RS06620 or ((HMPREF0628_RS00325 or WP_004823784.1 or HMPREF0628_RS05360 or WP_004825430.1 or HMPREF0628_RS04420) and HMPREF0628_RS06620) | -
NH4tb: Transport of Ammonium ion | Ammonium [extracellular] <-> Ammonium [cytoplasm] | several | 3.2.1.18 | - | -
O2t5i: O2 transport in via diffusion | O2 [extracellular] -> O2 [cytoplasm] | several | - | - | -
PBt: Lead (Pb+2) ABC transporter | ATP [cytoplasm] + H2O [cytoplasm] + Lead [cytoplasm] -> ADP [cytoplasm] + H+ [cytoplasm] + Lead [extracellular] + phosphate [cytoplasm] | several | - | HMPREF0628_RS07675 or HMPREF0628_RS06020 or HMPREF0628_RS00400 | -
PCRESOLt2r: p-cresol transport via proton symport | H+ [extracellular] + p-Cresol [extracellular] <-> H+ [cytoplasm] + p-Cresol [cytoplasm] | several | - | - | -
PHEt2r: L-phenylalanine reversible transport via proton symport | H+ [extracellular] + L-phenylalanine [extracellular] <-> H+ [cytoplasm] + L-phenylalanine [cytoplasm] | several | - | - | -
PIMEtr: pimelate transport via diffusion, reversible | Pimelate [extracellular] <-> Pimelate [cytoplasm] | several | - | - | -
PIabc: phosphate transport via ABC system | ATP [cytoplasm] + H2O [cytoplasm] + phosphate [extracellular] -> ADP [cytoplasm] + H+ [cytoplasm] + 2 phosphate [cytoplasm] | several | 3.6.3.27 | HMPREF0628_RS07340 and HMPREF0628_RS07325 and HMPREF0628_RS07335 and HMPREF0628_RS07330 | -
PIt7ir | 3 Sodium [extracellular] + phosphate [extracellular] -> 3 Sodium [cytoplasm] + phosphate [cytoplasm] | several | - | HMPREF0628_RS07810 | -
PNTOabc: Pantothenate transport via ECF transporter | ATP [cytoplasm] + H2O [cytoplasm] + (R)-Pantothenate [extracellular] -> ADP [cytoplasm] + H+ [cytoplasm] + phosphate [cytoplasm] + (R)-Pantothenate [cytoplasm] | several | - | 596330.3.644.peg | -
PTRCabc: Putrescine-ABC transport | ATP [cytoplasm] + H2O [cytoplasm] + Putrescine [extracellular] -> ADP [cytoplasm] + H+ [cytoplasm] + phosphate [cytoplasm] + Putrescine [cytoplasm] | several | 3.6.3.31 | HMPREF0628_RS05280 and unknown genes and HMPREF0628_RS05275 and HMPREF0628_RS05265 and HMPREF0628_RS05270 | -
PYDXNabc: Pyridoxine transport via ECF transporter | ATP [cytoplasm] + H2O [cytoplasm] + Pyridoxine [extracellular] -> ADP [cytoplasm] + H+ [cytoplasm] + phosphate [cytoplasm] + Pyridoxine [cytoplasm] | several | - | 596330.3.1206_18.peg | -
Q8abc: Ubiquinone-8 uptake via ABC transporter | ATP [cytoplasm] + H2O [cytoplasm] + Ubiquinone-8 [extracellular] -> ADP [cytoplasm] + H+ [cytoplasm] + phosphate [cytoplasm] + Ubiquinone-8 [cytoplasm] | several | - | - | -
RIBFLVt2r: riboflavin transport in via proton symport reversible | H+ [extracellular] + Riboflavin [extracellular] <-> H+ [cytoplasm] + Riboflavin [cytoplasm] | several | - | HMPREF0628_RS00420 | -
RIBFLVt3: Riboflavin Transport (ATP Dependent) | ATP [cytoplasm] + H2O [cytoplasm] + Riboflavin [extracellular] -> ADP [cytoplasm] + H+ [cytoplasm] + phosphate [cytoplasm] + Riboflavin [cytoplasm] | several | - | 596330.3.84.peg | -
SERt2r: L-serine reversible transport via proton symport | H+ [extracellular] + L-serine [extracellular] <-> H+ [cytoplasm] + L-serine [cytoplasm] | several | - | - | -
SHEMEabc: Siroheme transport via ABC system | ATP [cytoplasm] + H2O [cytoplasm] + Siroheme [extracellular] -> ADP [cytoplasm] + H+ [cytoplasm] + phosphate [cytoplasm] + Siroheme [cytoplasm] | several | - | - | -
SO4t2: sulfate transport in via proton symport | H+ [extracellular] + sulfate [extracellular] <-> H+ [cytoplasm] + sulfate [cytoplasm] | several | - | - | -
SPMDabc: spermidine transport via ABC system | ATP [cytoplasm] + H2O [cytoplasm] + Spermidine [extracellular] -> ADP [cytoplasm] + H+ [cytoplasm] + phosphate [cytoplasm] + Spermidine [cytoplasm] | several | 3.6.3.31 | HMPREF0628_RS05265 and HMPREF0628_RS05270 and HMPREF0628_RS05275 and unknown genes and HMPREF0628_RS05280 | -
SUCCt2r: succinate transport via proton symport | H+ [extracellular] + Succinate [extracellular] <-> H+ [cytoplasm] + Succinate [cytoplasm] | several | - | - | -
SUCpts: sucrose transport via PEP:Pyr PTS | Phosphoenolpyruvate [cytoplasm] + Sucrose [extracellular] -> Pyruvate [cytoplasm] + Sucrose 6-phosphate [cytoplasm] | several | 2.7.1.69 | - | -
TAURabc: taurine transport via ABC system | ATP [cytoplasm] + H2O [cytoplasm] + Taurine [extracellular] -> ADP [cytoplasm] + H+ [cytoplasm] + phosphate [cytoplasm] + Taurine [cytoplasm] | several | 3.6.3.36 | HMPREF0628_RS00230 | -
THMDt2r: Thymidine Transport in via Proton Symport Reversible | H+ [extracellular] + Thymidine [extracellular] <-> H+ [cytoplasm] + Thymidine [cytoplasm] | several | - | - | -
THMabc: thiamine transport via ABC system | ATP [cytoplasm] + H2O [cytoplasm] + Thiamin [extracellular] -> ADP [cytoplasm] + H+ [cytoplasm] + phosphate [cytoplasm] + Thiamin [cytoplasm] | several | - | 596330.3.1153.peg | -
TRPt2r: L-tryptophan reversible transport via proton symport | H+ [extracellular] + L-tryptophan [extracellular] <-> H+ [cytoplasm] + L-tryptophan [cytoplasm] | several | - | 596330.3.1077_18.peg | -
TYRt2r: L-tyrosine reversible transport via proton symport | H+ [extracellular] + L-tyrosine [extracellular] <-> H+ [cytoplasm] + L-tyrosine [cytoplasm] | several | - | - | -
URAt2r: uracil transport in via proton symport reversible | H+ [extracellular] + uracil [extracellular] <-> H+ [cytoplasm] + uracil [cytoplasm] | several | - | HMPREF0628_RS03430 | -
VALabc: L-valine transport via ABC system | ATP [cytoplasm] + H2O [cytoplasm] + L-valine [extracellular] -> ADP [cytoplasm] + H+ [cytoplasm] + phosphate [cytoplasm] + L-valine [cytoplasm] | several | - | 596330.3.517_22.peg or 596330.3.518_23.peg or 596330.3.519_26.peg or 596330.3.520_25.peg or 596330.3.521_24.peg | -
VALt2r: L-valine reversible transport via proton symport | H+ [extracellular] + L-valine [extracellular] <-> H+ [cytoplasm] + L-valine [cytoplasm] | several | - | HMPREF0628_RS05560 or HMPREF0628_RS06675 or HMPREF0628_RS03485 | -
VALt4: L-Valine Transport in via Sodium Symport | Sodium [extracellular] + L-valine [extracellular] -> Sodium [cytoplasm] + L-valine [cytoplasm] | several | - | 596330.3.1090_27.peg or 596330.3.1319_27.peg or 596330.3.694_27.peg | -
ZNabc: zinc transport via ABC system | ATP [cytoplasm] + H2O [cytoplasm] + Zinc [extracellular] -> ADP [cytoplasm] + H+ [cytoplasm] + phosphate [cytoplasm] + Zinc [cytoplasm] | several | 3.6.3.5 | HMPREF0628_RS05180 and (HMPREF0628_RS00385 or HMPREF0628_RS05170) and (HMPREF0628_RS05175 or HMPREF0628_RS00390) | -
r1144: Major Facilitator (Mfs) Tcdb:2.A.18.6.3 | L-glutamate [extracellular] + Sodium [extracellular] -> L-glutamate [cytoplasm] + Sodium [cytoplasm] | several | - | - | -
r2137: Major Facilitator(MFS) TCDB:2.A.1.14.6 | Chloride [extracellular] <-> Chloride [cytoplasm] | several | - | - | -
Cuabc: Copper transport via ABC system | ATP [cytoplasm] + Cu2+ [extracellular] + H2O [cytoplasm] -> ADP [cytoplasm] + Cu2+ [cytoplasm] + H+ [cytoplasm] + phosphate [cytoplasm] | several | 3.6.3.4 | HMPREF0628_RS07675 or HMPREF0628_RS06020 or HMPREF0628_RS00400 | -
Cut1: Copper export via ATPase | ATP [cytoplasm] + Cu2+ [cytoplasm] + H2O [cytoplasm] -> ADP [cytoplasm] + Cu2+ [extracellular] + H+ [cytoplasm] + phosphate [cytoplasm] | several | 3.6.3, 3.6.3.4 | HMPREF0628_RS06020 or HMPREF0628_RS00400 or HMPREF0628_RS07675 | -
FOLABCCte: Folate Transport by ABCa11 | ATP [cytoplasm] + Folate [cytoplasm] + H2O [cytoplasm] -> ADP [cytoplasm] + Folate [extracellular] + H+ [cytoplasm] + phosphate [cytoplasm] | several | - | 596330.3.1093_25.peg or 596330.3.366_26.peg or 596330.3.367_27.peg or 596330.3.368_27.peg | -
FOLt: Folate Transport via Proton Symport | Folate [extracellular] + H+ [extracellular] <-> Folate [cytoplasm] + H+ [cytoplasm] | several | - | - | -
Kt1r: potassium transport via uniport reversible (facilitated diffusion) | potassium [extracellular] <-> potassium [cytoplasm] | several | - | - | -
Kt3: potassium proton antiporter irreversible | H+ [extracellular] + potassium [cytoplasm] -> H+ [cytoplasm] + potassium [extracellular] | several | - | HMPREF0628_RS05570 or HMPREF0628_RS00530 or HMPREF0628_RS00525 or HMPREF0628_RS00535 or HMPREF0628_RS05565 | -
MG2abc: magnesium transport via ABC system | ATP [cytoplasm] + H2O [cytoplasm] + magnesium [extracellular] -> ADP [cytoplasm] + H+ [cytoplasm] + magnesium [cytoplasm] + phosphate [cytoplasm] | several | 3.6.3.2 | - | -
MGt5: magnesium transport in/out via permease (no H+) | magnesium [cytoplasm] <-> magnesium [extracellular] | several | - | WP_004823746.1 or WP_004824444.1 or WP_004825562.1 | -
RIBABCte: D-ribose transport out via ABC system | ATP [cytoplasm] + H2O [cytoplasm] + D-ribose [cytoplasm] -> ADP [cytoplasm] + H+ [cytoplasm] + phosphate [cytoplasm] + D-ribose [extracellular] | several | - | unknown gene and HMPREF0628_RS04390 and unknown genes | -
RIBabc: D-ribose transport via ABC system | ATP [cytoplasm] + H2O [cytoplasm] + D-ribose [extracellular] -> ADP [cytoplasm] + H+ [cytoplasm] + phosphate [cytoplasm] + D-ribose [cytoplasm] | several | 3.6.3.17 | HMPREF0628_RS04390 and unknown genes | -